Organism: Rattus norvegicus (translated from human by orthology)
Evidence: text mining, prediction, high-throughput screens or automatic expansion of pathway diagrams; not curated as such by hand

Text-mined or predicted regulation:
- Transcription factors without a cited paper, each regulates transcription of [this gene product]: A0A8I5ZMQ8, E2f4, Egr1, Foxa1, Hnf4a, Prdm14, Tfap2c, Tp53 [PAZAR, DoRothEA confidence D]; Ep300 [ENCODE-distal]; Hnf4g [ReMap, DoRothEA confidence D]

Target: Mras
Identifier: F7FMZ0